Fluorobenzoate degradation - Cupriavidus gilardii
KEGG pathway cgd00364
Organism: Cupriavidus gilardii (Prokaryotes > Bacteria > Betaproteobacteria > Cupriavidus)
The steps and any description are KEGG's general ones. This genome's genes are matched to them by orthology.
Class: Metabolism > Xenobiotics biodegradation and metabolism

Reactions:
2-Bromomaleylacetate => 2-Maleylacetate. 2-Bromomaleylacetate + NADH + H+ <=> 2-Maleylacetate + NAD+ + Bromide (R07781, EC 1.3.1.32). Catalysed by maleylacetate reductase: CR3_2774.
5-Fluoromuconolactone => 2-Maleylacetate. 5-Fluoromuconolactone + H2O <=> 2-Maleylacetate + Hydrofluoric acid (R08120, EC 3.1.1.45). Catalysed by carboxymethylenebutenolidase: CR3_4462, CR3_1970.
3-Fluoro-cis,cis-muconate <=> 4-Fluoromuconolactone (R08116, EC 5.5.1.1). Catalysed by muconate cycloisomerase: catB (CR3_3275).
4-Fluoromuconolactone => 2-Maleylacetate. 4-Fluoromuconolactone + H2O <=> 2-Maleylacetate + Hydrofluoric acid (R08121, EC 3.1.1.45). Catalysed by carboxymethylenebutenolidase: CR3_4462, CR3_1970.
